D-ribose degradation in Stentor coeruleus

Class: Carbohydrate metabolism. Proteins placed by automatic annotation (unreviewed entries).

Sub-pathway: D-ribose 5-phosphate from beta-D-ribopyranose
Step 2 of 2: ribokinase (EC 2.7.1.15). Genes: SteCoe_2690 (A0A1R2CYY9)
  D-ribose + ATP = D-ribose 5-phosphate + ADP + H(+) [RHEA:13697]
